Methionine biosynthesis II

Organism: Oryza barthii
Source: Plant Reactome R-OBA-1119400; GO: L-methionine biosynthetic process (GO:0071265)

Inferred computationally, by protein orthology, from the curated rice pathway; names of forms and residue numbers follow that pathway's proteins.

Parent pathway: Amino acid biosynthesis

Steps, following the curated links (steps without a link are placed after those that make their inputs):

Reaction 1: cystathionine beta-lyase
H2O + CYSTA => L-homocysteine + NH3 + PYR
Takes place in: plastid stroma
Enzyme or catalyst: aminotransferase (LOC_OS11G35040.1) [cytosol]
Where:
  CYSTA = cystathionine
  PYR = pyruvate
  aminotransferase (LOC_OS11G35040.1) = any of OBART06G13950, OBART11G16840, OBART02G13500, OBART07G13760, OBART02G13470
Followed by: step 2

Reaction 2: S-methyl-L-methionine+L-homocysteine->L-methionine
LHCYS + SMM => L-Met
Takes place in: cytosol
Enzyme or catalyst: homocysteine S-methyltransferase, S-adenosylmethionine-homocysteine S-methyltransferase activity (EC 2.1.1.10)
Where:
  LHCYS = L-homocysteine
  SMM = S-methyl-L-methionine zwitterion
  L-Met = L-methionine zwitterion
  homocysteine S-methyltransferase = any of OBART03G08730, OBART12G18330, OBART10G10440
Follows, from another pathway: Methionine S-methyltransferase (in S-methylmethionine cycle)
Leads on, in another pathway, to: Methionine S-methyltransferase (in S-methylmethionine cycle)

Reaction 3: homocysteine S-methyltransferase
LHCYS + AdoMet => AdoHcy + L-Met
Takes place in: cytosol
Enzyme or catalyst: homocysteine S-methyltransferase
Where:
  AdoMet = S-adenosyl-L-methionine zwitterion
  AdoHcy = S-adenosyl-L-homocysteine zwitterion

Members (8): OBART02G13470, OBART02G13500, OBART03G08730, OBART06G13950, OBART07G13760, OBART10G10440, OBART11G16840, OBART12G18330